# Teichoic acid biosynthesis - Peribacillus frigoritolerans
KEGG pathway pfri00552
Organism: Peribacillus frigoritolerans (Prokaryotes > Bacteria > Bacilli > Peribacillus)
Genes are placed on KEGG's reference pathway by orthology. The organism may not use every step.
Class: Metabolism > Glycan biosynthesis and metabolism

[Reactions]
* di-trans,poly-cis-Undecaprenyl diphosphate => di-trans,poly-cis-Undecaprenyl phosphate. di-trans,poly-cis-Undecaprenyl diphosphate + H2O <=> di-trans,poly-cis-Undecaprenyl phosphate + Orthophosphate (R05627, EC 3.6.1.27). Catalysed by undecaprenyl-diphosphatase: L8956_14600, L8956_24170; undecaprenyl-diphosphatase: L8956_21050, L8956_22745.
* UDP-N-acetyl-D-glucosamine + di-trans,poly-cis-Undecaprenyl phosphate => N-Acetyl-alpha-D-glucosaminyl-diphospho-ditrans,octacis-undecaprenol. UDP-N-acetyl-D-glucosamine + di-trans,poly-cis-Undecaprenyl phosphate <=> N-Acetyl-alpha-D-glucosaminyl-diphospho-ditrans,octacis-undecaprenol + UMP (R12859, EC 2.7.8.33). Catalysed by UDP-GlcNAc:undecaprenyl-phosphate/decaprenyl-phosphate GlcNAc-1-phosphate transferase: L8956_25280.
* N-Acetyl-alpha-D-glucosaminyl-diphospho-ditrans,octacis-undecaprenol + UDP-N-acetyl-D-mannosamine => N-Acetyl-beta-D-mannosaminyl-(1->4)-N-acetyl-alpha-D-glucosaminyl-diphospho-ditrans,octacis-undecaprenol. UDP-N-acetyl-D-mannosamine + N-Acetyl-alpha-D-glucosaminyl-diphospho-ditrans,octacis-undecaprenol <=> N-Acetyl-beta-D-mannosaminyl-(1->4)-N-acetyl-alpha-D-glucosaminyl-diphospho-ditrans,octacis-undecaprenol + UDP (R06129, EC 2.4.1.187). Catalysed by N-acetylglucosaminyldiphosphoundecaprenol N-acetyl-beta-D-mannosaminyltransferase: L8956_25290.
* N-Acetyl-beta-D-mannosaminyl-(1->4)-N-acetyl-alpha-D-glucosaminyl-diphospho-ditrans,octacis-undecaprenol + CDP-glycerol => 4-O-[(2R)-1-Glycerophospho]-N-acetyl-beta-D-mannosaminyl-(1->4)-N-acetyl-alpha-D-glucosaminyl-diphospho-ditrans,octacis-undecaprenol. CDP-glycerol + N-Acetyl-beta-D-mannosaminyl-(1->4)-N-acetyl-alpha-D-glucosaminyl-diphospho-ditrans,octacis-undecaprenol <=> CMP + 4-O-[(2R)-1-Glycerophospho]-N-acetyl-beta-D-mannosaminyl-(1->4)-N-acetyl-alpha-D-glucosaminyl-diphospho-ditrans,octacis-undecaprenol (R12860, EC 2.7.8.44). Catalysed by teichoic acid glycerol-phosphate primase: L8956_17900, L8956_25340.
* CDP-glycerol + 4-O-[(2R)-1-Glycerophospho]-N-acetyl-beta-D-mannosaminyl-(1->4)-N-acetyl-alpha-D-glucosaminyl-diphospho-ditrans,octacis-undecaprenol => PolyGroP-WTA. n CDP-glycerol + 4-O-[(2R)-1-Glycerophospho]-N-acetyl-beta-D-mannosaminyl-(1->4)-N-acetyl-alpha-D-glucosaminyl-diphospho-ditrans,octacis-undecaprenol <=> n CMP + PolyGroP-WTA (R12861, EC 2.7.8.12). Catalysed by CDP-glycerol glycerophosphotransferase: L8956_23035, L8956_25330.
* UDP-N-acetyl-alpha-D-glucosamine => UDP-2-acetamido-4-dehydro-2,6-dideoxyglucose. UDP-N-acetyl-alpha-D-glucosamine <=> UDP-2-acetamido-4-dehydro-2,6-dideoxyglucose + H2O (R10266, EC 4.2.1.135). Catalysed by UDP-N-acetylglucosamine 4,6-dehydratase: L8956_17865.
* Phosphatidylglycerol + Glc2-DAG => GroP-Glc2DAG. Phosphatidylglycerol + Glc2-DAG <=> 1,2-Diacyl-sn-glycerol + GroP-Glc2DAG (R12900, EC 2.7.8.20). Catalysed by lipoteichoic acid synthase: L8956_17055, L8956_24745, L8956_25355.
* Phosphatidylglycerol + GroP-Glc2DAG => Polyglycerolphosphate lipoteichoic acid. n Phosphatidylglycerol + GroP-Glc2DAG <=> n 1,2-Diacyl-sn-glycerol + Polyglycerolphosphate lipoteichoic acid (R12901). Catalysed by lipoteichoic acid synthase: L8956_17055, L8956_24745, L8956_25355.
* Phosphatidylglycerol + GroP-Gal-Glc-DAG => Polyglycerolphosphate lipoteichoic acid. n Phosphatidylglycerol + GroP-Gal-Glc-DAG <=> n 1,2-Diacyl-sn-glycerol + Polyglycerolphosphate lipoteichoic acid (R12813). Catalysed by lipoteichoic acid synthase: L8956_17055, L8956_24745, L8956_25355.

[Other genes on the map]
* L8956_14735: LCP family protein [K01005; EC 2.7.8.-]
* L8956_17730: LytR family transcriptional regulator [K01005; EC 2.7.8.-]
* L8956_25275: LCP family protein [K01005; EC 2.7.8.-]
* L8956_25350: LCP family protein [K01005; EC 2.7.8.-]
